Organism: Canis lupus familiaris

Ligands in cell-cell communication lists:
PTN: listed by ConnectomeDB2025; inferred from the human pair; PMID 36178190
WNT5A: listed by ConnectomeDB2025; inferred from the human pair; PMID 18287027

Receptor: ROR1